# Chloroalkane and chloroalkene degradation - Tardiphaga robiniae
KEGG pathway trb00625
Organism: Tardiphaga robiniae (Prokaryotes > Bacteria > Alphaproteobacteria > Tardiphaga)
Projected from a reference pathway through KEGG orthologs, so not all of it need apply to this organism.
Class: Metabolism > Xenobiotics biodegradation and metabolism

[Reactions]
  Chloroacetaldehyde => Chloroacetic acid. Chloroacetaldehyde + NAD+ + H2O <=> Chloroacetic acid + NADH + H+ (R05286, EC 1.2.1.3). Catalysed by aldehyde dehydrogenase (NAD+): HB776_03865, HB776_00915.
  Chloroacetic acid => Glycolate. Chloroacetic acid + H2O <=> Glycolate + Hydrochloric acid (R05287, EC 3.8.1.2). Catalysed by 2-haloacid dehalogenase: HB776_08615.
  trans-3-Chloro-2-propene-1-ol => trans-3-Chloroallyl aldehyde. trans-3-Chloro-2-propene-1-ol + NAD+ <=> trans-3-Chloroallyl aldehyde + NADH + H+ (R05233, EC 1.1.1.1). Catalysed by alcohol dehydrogenase: HB776_05105, HB776_18375; S-(hydroxymethyl)glutathione dehydrogenase / alcohol dehydrogenase: HB776_05385, HB776_03180, HB776_18785; alcohol dehydrogenase, propanol-preferring: HB776_10255, HB776_14840.
  trans-3-Chloroallyl aldehyde => trans-3-Chloroacrylic acid. trans-3-Chloroallyl aldehyde + H2O <=> trans-3-Chloroacrylic acid + 2 H+ (R05237, EC 1.2.1.3). Catalysed by aldehyde dehydrogenase (NAD+): HB776_03865, HB776_00915.
  cis-3-Chloro-2-propene-1-ol => cis-3-Chloroallyl aldehyde. cis-3-Chloro-2-propene-1-ol + NAD+ <=> cis-3-Chloroallyl aldehyde + NADH + H+ (R05234, EC 1.1.1.1). Catalysed by alcohol dehydrogenase: HB776_05105, HB776_18375; S-(hydroxymethyl)glutathione dehydrogenase / alcohol dehydrogenase: HB776_05385, HB776_03180, HB776_18785; alcohol dehydrogenase, propanol-preferring: HB776_10255, HB776_14840.
  cis-3-Chloroallyl aldehyde => cis-3-Chloroacrylic acid. cis-3-Chloroallyl aldehyde + H2O <=> cis-3-Chloroacrylic acid + 2 H+ (R05238, EC 1.2.1.3). Catalysed by aldehyde dehydrogenase (NAD+): HB776_03865, HB776_00915.
